Organism: Beta vulgaris subsp. vulgaris
Source: MapMan bin assignment (MapMan store resource 534)

Methylated binding component SUVH1/3 (1):
bv4_094880_otga

Chaperone component DNAJ1/2 (2):
bv1_007700_zcga, bv9_221560_rsjo

MapMan bin: Chromatin organisation > DNA methylation > RNA-directed DNA methylation (RdDM) pathway > downstream SUVH-DNAJ methylation reader complex
Identifier: 12.5.1.16
Parent bin: Chromatin organisation > DNA methylation > RNA-directed DNA methylation (RdDM) pathway
Child terms with annotated genes: Chromatin organisation > DNA methylation > RNA-directed DNA methylation (RdDM) pathway > downstream SUVH-DNAJ methylation reader complex > methylated DNA binding component SUVH1/3 (1); Chromatin organisation > DNA methylation > RNA-directed DNA methylation (RdDM) pathway > downstream SUVH-DNAJ methylation reader complex > chaperone component DNAJ1/2 (2)
